Reactions with no subsystem in unclassified Oscillospiraceae (metagenomic species pangenome msp_0612) (part 1 of 3)
Subsystem of Gut microbiome atlas model msp_0612, a genome-scale metabolic model of unclassified Oscillospiraceae (metagenomic species pangenome msp_0612). It holds 437 reactions.

- Phosphate + PPi -> H2O + Triphosphate in the cytosol. Triphosphate phosphohydrolase (EC 3.6.1.25, 3.6.1.1), no gene assigned.
- AMP + H+ + Triphosphate <-> ADP + PPi in the cytosol. adenylate kinase (Inorganic triphosphate) (EC 2.7.4.3), no gene assigned.
- H2O + Adenosine 3-5-bisphosphate -> Phosphate + AMP + H+ in the cytosol. Adenosine 3',5'-bisphosphate 3'(2')-phosphohydrolase (EC 3.1.3.7), no gene assigned.
- NH3 + S-Inosyl-L-homocysteine -> H2O + S-Adenosyl-homocysteine + H+ in the cytosol. S-Adenosyl-L-homocysteine aminohydrolase (EC 3.5.4.28), no gene assigned.
- S-Adenosyl-L-methionine + Cobalt-precorrin 2 <-> S-Adenosyl-homocysteine + H+ + Cobalt-precorrin 3 in the cytosol. S-adenosyl-L-methionine:cobalt-factor-II C20-methyltransferase (EC 2.1.1.151), no gene assigned.
- 2 S-Adenosyl-L-methionine + UroporphyrinogenIII <-> 2 S-Adenosyl-homocysteine + 4 H+ + Sirohydrochlorin in the cytosol. uroporphyrinogen methyltransferase (EC 2.1.1.107), no gene assigned.
- 2 S-Adenosyl-L-methionine + dTDP-3-amino-3,4,6-trideoxy-D-glucose <-> 2 S-Adenosyl-homocysteine + dTDP-alpha-D-desosamine in the cytosol. S-adenosyl-L-methionine:dTDP-3-amino-3,4,6-trideoxy-D-glucoseN-methyltransferase (dTDP-D-desosamine-forming) (EC 2.1.1.-), no gene assigned.
- Fe2+ + Sirohydrochlorin <-> 2 H+ + Siroheme in the cytosol. sirohydrochlorin ferrochelatase, no gene assigned.
- 54.613 H2O + 59.98 ATP + 0.001787 NAD + 4.5e-05 NADH + 0.000335 NADPH + 0.000112 NADP + 0.000168 CoA + 0.01128 NH3 + 0.000223 FAD + 0.000223 Pyridoxal phosphate + 0.000223 S-Adenosyl-L-methionine + 0.000279 Acetyl-CoA + 0.2557 L-Glutamate + 0.000223 Heme + 0.003008 Mn2+ + 0.5953 Glycine + 0.003008 Zn2+ + 0.4991 L-Alanine + 0.2091 GTP + 0.3334 L-Lysine + 0.2342 L-Aspartate + 0.000223 GSH + 0.00376 Sulfate + 0.2874 L-Arginine + 0.1298 CTP + 0.2557 L-Glutamine + 0.2097 L-Serine + 0.000223 TPP + 0.003008 Cu2+ + 0.1493 L-Methionine + 0.1401 UTP + 0.004512 Ca2+ + 0.05523 L-Tryptophan + 0.18 L-Phenylalanine + 0.134 L-Tyrosine + 3.1e-05 Malonyl-CoA + 9.8e-05 Succinyl-CoA + 0.08899 L-Cysteine + 0.000223 Tetrahydrofolate + 0.004512 Cl- + 0.4378 L-Leucine + 0.02481 dATP + 0.03327 Putrescine + 0.0921 L-Histidine + 0.000223 5-10-Methylenetetrahydrofolate + 0.2148 L-Proline + 0.2342 L-Asparagine + 0.003008 Co2+ + 0.4119 L-Valine + 0.2465 L-Threonine + 0.000223 10-Formyltetrahydrofolate + 0.000223 Chorismate + 0.000223 Riboflavin + 0.02561 dGTP + 0.007519 Mg + 0.006744 Spermidine + 0.2823 L-Isoleucine + 0.000223 5-Methyltetrahydrofolate + 0.02561 dCTP + 0.02481 TTP + 0.000223 Siroheme + 5.5e-05 Bactoprenyl diphosphate + 0.006767 Fe2+ + 0.006767 fe3 + 0.001345 two linked disacharide tripeptide murein units (uncrosslinked, middle of chain) + 0.000605 two disacharide linked murein units, tripeptide crosslinked tetrapeptide (A2pm->D-ala) (middle of chain) + 0.005381 two linked disacharide tetrapeptide murein units (uncrosslinked, middle of chain) + 0.005448 two disacharide linked murein units, tetrapeptide corsslinked tetrapeptide (A2pm->D-ala) (middle of chain) + 0.000673 three disacharide linked murein units (tetrapeptide crosslinked tetrapeptide (A2pm->D-ala) & tetrapeptide corsslinked tetrapeptide (A2pm->D-ala)) (middle of chain) -> 59.81 ADP + 58.8062 Phosphate + 0.7498 PPi + 59.81 H+ + Biomass in the cytosol. Biomass_Bacteria, no gene assigned.
- D-glucose-6-phosphate <-> D-fructose-6-phosphate in the cytosol. D-Glucose-6-phosphate ketol-isomerase (EC 5.3.1.9), no gene assigned.
- PPi + D-fructose-6-phosphate -> Phosphate + H+ + D-fructose-1,6-bisphosphate in the cytosol. Pyrophosphate:D-fructose-6-phosphate 1-phosphotransferase (EC 2.7.1.90), no gene assigned.
- CTP + D-fructose-6-phosphate -> CDP + D-fructose-1,6-bisphosphate in the cytosol. CTP:D-fructose-6-phosphate 1-phosphotransferase (EC 2.7.1.11), no gene assigned.
- Phosphoenolpyruvate + CDP -> Pyruvate + CTP in the cytosol. CTP:pyruvate O2-phosphotransferase (EC 2.7.1.40), no gene assigned.
- H2O + Cystathionine <-> NH3 + Pyruvate + Homocysteine in the cytosol. Cystathionine L-homocysteine-lyase (deaminating) (EC 4.4.1.8), no gene assigned.
- Pyruvate + H+ + Lipoamide -> CO2 + S-Acetyldihydrolipoamide in the cytosol. pyruvate:[dihydrolipoyllysine-residue (EC 1.2.4.1), no gene assigned.
- TPP + ALCTT <-> Pyruvate + 2-Hydroxyethyl-ThPP in the cytosol. 2-Acetolactate pyruvate-lyase (carboxylating) (EC 2.2.1.6), no gene assigned.
- CoA + Pyruvate + Oxidizedferredoxin -> CO2 + Acetyl-CoA + H+ + Reducedferredoxin in the cytosol. rxn05938 (EC 1.2.7.1), no gene assigned.
- Acetyl-CoA + Maltose -> CoA + Acetyl-maltose in the cytosol. Acetyl-CoA:maltose O-acetyltransferase (EC 2.3.1.79), no gene assigned.
- Acetate + Acyl-CoA <-> Acetyl-CoA + Alkanate in the cytosol. Acyl-CoA:acetate CoA-transferase (EC 2.8.3.8), no gene assigned.
- Acetyl-CoA + beta-D-Galactoside -> CoA + 6-Acetyl-beta-D-galactoside in the cytosol. Acyl-CoA:beta-D-galactoside 6-acetyltransferase (EC 2.3.1.18), no gene assigned.
- Acetyl-CoA + 2-Deoxystreptamine antibiotic -> CoA + N3'-Acetyl-2-deoxystreptamine antibiotic in the cytosol. Acetyl-CoA:2-deoxystreptamine-antibiotic N3'-acetyltransferase (EC 2.3.1.81), no gene assigned.
- Acetyl-CoA + Carboxybiotin-carboxyl-carrier protein -> Malonyl-CoA + Holo-[carboxylase] in the cytosol. Acetyl-CoA:carbon-dioxide ligase (ADP-forming) (EC 6.4.1.2), no gene assigned.
- ATP + H2CO3 + Holo-[carboxylase] <-> ADP + Phosphate + H+ + Carboxybiotin-carboxyl-carrier protein in the cytosol. biotin-carboxyl-carrier-protein:carbon-dioxide ligase (ADP-forming) (EC 6.3.4.14), no gene assigned.
- Acetyl-CoA + D-Glucose -> CoA + 6-Acetyl-D-glucose in the cytosol. D-glucose O-acetyltransferase (EC 2.3.1.79), no gene assigned.
- Acetyl-CoA + Hexanoate <-> Acetate + Hexanoyl-CoA in the cytosol. Acetyl-CoA:hexanoate-CoA transferase (EC 2.8.3.8), no gene assigned.
- Selenocysteine + O-Acetylhomoserine <-> Acetate + H+ + Selenocystathionine in the cytosol. O-Acetylhomoserine succinate-lyase (adding cysteine) (EC 2.5.1.48), no gene assigned.
- ATP + Acetate + H+ + Citrate (pro-3S)-lyase (thiol form) <-> PPi + AMP + Citrate (pro-3S)-lyase (acetyl form) in the cytosol. Acetate:citrate-(pro-3S)-lyase(thiol-form) ligase (AMP-forming) (EC 6.2.1.22), no gene assigned.
- H2O + Selenocystathionine <-> NH3 + 2-Oxobutyrate + Selenocysteine in the cytosol. Selenocystathionine Lysteine-lyase (deaminating) (EC 4.4.1.1), no gene assigned.
- 2-Oxobutyrate + 2-Hydroxyethyl-ThPP -> TPP + 2-Aceto-2-hydroxybutanoate in the cytosol. (S)-2-Aceto-2-hydroxybutanoate pyruvate-lyase (carboxylating) (EC 2.2.1.6), no gene assigned.
- TPP + D-Xylulose5-phosphate <-> Glyceraldehyde3-phosphate + 2-(1,2-Dihydroxyethyl)-TPP in the cytosol. D-xylulose-5-phosphate:thiamin diphosphate (EC 2.2.1.1, 2.2.1.3), no gene assigned.
- TPP + Sedoheptulose7-phosphate <-> ribose-5-phosphate + 2-(1,2-Dihydroxyethyl)-TPP in the cytosol. D-Sedoheptulose-7-phosphate:thiamin diphosphate (EC 2.2.1.1), no gene assigned.
- 2 H2O + TPP -> 2 Phosphate + 2 H+ + Thiamin in the cytosol. thiamin diphosphatase, extracellular (EC 3.1.3.2), no gene assigned.
- CoA + 2-Oxobutyrate + Oxidizedferredoxin <-> CO2 + H+ + Propionyl-CoA + Reducedferredoxin in the cytosol. 2-oxobutanoate:ferredoxin 2-oxidoreductase (CoA-propionylating) (EC 1.2.7.1, 1.2.7.2), no gene assigned.
- 2 L-Glutamate + Oxidizedferredoxin <-> 2-Oxoglutarate + L-Glutamine + 2 H+ + Reducedferredoxin in the cytosol. L-Glutamate:ferredoxin oxidoreductase (transaminating) (EC 1.4.7.1), no gene assigned.
- 2-Oxoglutarate + 4-Hydroxy-L-glutamate <-> L-Glutamate + 4-Hydroxy-2-oxoglutarate in the cytosol. 4-Hydroxy-L-glutamate:2-oxoglutarate aminotransferase (EC 2.6.1.23, 2.6.1.1), no gene assigned.
- ATP + L-Glutamate + 10-Formyltetrahydrofolate -> ADP + Phosphate + H+ + 10-Formyl-THF-L-glutamate in the cytosol. 10-Formyltetrahydrofolate:L-glutamate ligase (ADP-forming) (EC 6.3.2.12, 6.3.2.17), no gene assigned.
- ATP + L-Glutamate + 10-Formyl-THF-L-glutamate -> ADP + Phosphate + H+ + 10-Formyl-THF-polyglutamate in the cytosol. 10-Formyltetrahydrofolyl L-glutamate:L-glutamate gamma-ligase (EC 6.3.2.17), no gene assigned.
- L-Glutamate + H+ + L-3-Cyanoalanine -> H2O + CO2 + gamma-Glutamyl-3-aminopropiononitrile in the cytosol. (5-Glutamyl)-peptide:amino-acid 5-glutamyltransferase (EC 2.3.2.2), no gene assigned.
- H2O + R-S-Glutathione <-> L-Glutamate + R-S-Alanylglycine in the cytosol. (5-Glutamyl)-peptide:amino-acid 5-glutamyltransferase (EC 2.3.2.2), no gene assigned.
- NADPH + CO2 + 2-Oxoglutarate -> NADP + 2 H+ + Oxalosuccinate in the cytosol. Oxalosuccinate:NADP+ oxidoreductase (decarboxylating) (EC 1.1.1.42), no gene assigned.
- CO2 + H+ + Succinyl-CoA + Reducedferredoxin <-> CoA + 2-Oxoglutarate + Oxidizedferredoxin in the cytosol. 2-oxoglutarate synthase (rev) (EC 1.2.7.3), no gene assigned.
- NADH + 2-Oxoglutarate + H+ -> NAD + 2-Hydroxyglutarate in the cytosol. rxn11732 (EC 1.1.1.95), no gene assigned.
- 2 Oxidizedferredoxin + H2 -> 2 H+ + 2 Reducedferredoxin in the cytosol. Reduced ferredoxin:H+ oxidoreductase (EC 1.12.7.2), no gene assigned.
- NADP + H+ + Reducedferredoxin <-> NADPH + Oxidizedferredoxin in the cytosol. Ferredoxin:NADP+ oxidoreductase (EC 1.18.1.2), no gene assigned.
- CO2 + H+ + S-2-(Indol-3-yl)acetyl-CoA + Reducedferredoxin -> CoA + Indolepyruvate + Oxidizedferredoxin in the cytosol. 3-(indol-3-yl)pyruvate:ferredoxin oxidoreductase (EC 1.2.7.8), no gene assigned.
- Acetyl-CoA + Spermidine -> CoA + H+ + N8-Acetylspermidine in the cytosol. Spermidine acetyltransferase (N8) (EC 2.3.1.57), no gene assigned.
- 2 Acetyl-CoA + Spermine -> 2 CoA + 2 H+ + N1,N12-Diacetylspermine in the cytosol. Spermidine acetyltransferase (spermine) (EC 2.3.1.57), no gene assigned.
- Acetyl-CoA + Phosphinothricin <-> CoA + N-Acetylphinothricin in the cytosol. acetyl-CoA:phosphinothricin N-acetyltransferase (EC 2.3.1.183), no gene assigned.
- CoA + Pyruvate + FMN + H+ -> CO2 + Acetyl-CoA + FMNH2 in the cytosol. PDH2 (EC 1.2.7.1), no gene assigned.
- 5-10-Methylenetetrahydrofolate + dUMP + FMNH2 <-> FMN + Tetrahydrofolate + dTMP in the cytosol. TMDSf (EC 2.1.1.45), no gene assigned.
- NAD + Tetrahydrofolate -> NADH + 3 H+ + Folate in the cytosol. 5,6,7,8-Tetrahydrofolate:NAD+ oxidoreductase (EC 1.5.1.3), no gene assigned.
- NADP + Tetrahydrofolate -> NADPH + 3 H+ + Folate in the cytosol. 5,6,7,8-Tetrahydrofolate:NADP+ oxidoreductase (EC 1.5.1.3), no gene assigned.
- Tetrahydrofolate + S-aminomethyldihydrolipoamide <-> NH3 + 5-10-Methylenetetrahydrofolate + Dihydrolipoamide in the cytosol. glycine-cleavage system (lipoamide) irreversible, mitochondrial (EC 2.1.2.10), no gene assigned.
- 5-10-Methylenetetrahydrofolate + FADH2 <-> FAD + 5-Methyltetrahydrofolate in the cytosol. 5-Methyltetrahyfrofolate:(acceptor) oxidoreductase (EC 1.5.1.20, 1.7.99.5), no gene assigned.
- 5-10-Methylenetetrahydrofolate + FADH2 + tRNA UpsiC -> FAD + Tetrahydrofolate + tRNA TpsiC in the cytosol. 5,10-Methylenetetrahydrofolate:tRNA-UpsiC (EC 2.1.1.74), no gene assigned.
- NAD + Dihydrolipoamide <-> NADH + H+ + Lipoamide in the cytosol. Dihydrolipoamide:NAD+ oxidoreductase (EC 1.8.1.4), no gene assigned.
- Glycine + H+ + Lipoamide <-> CO2 + S-aminomethyldihydrolipoamide in the cytosol. glycine-cleavage complex (lipoamide), mitochondrial (EC 1.4.4.2), no gene assigned.
- Pyruvate + dCTP <-> Phosphoenolpyruvate + dCDP in the cytosol. rxn90004 (EC 2.7.1.40), no gene assigned.
- UDP + Phosphoenolpyruvate -> Pyruvate + UTP in the cytosol. UTP:pyruvate O2-phosphotransferase (EC 2.7.1.40), no gene assigned.
- Pyruvate + TTP <-> Phosphoenolpyruvate + dTDP in the cytosol. rxn90005 (EC 2.7.1.40), no gene assigned.
- Phosphoenolpyruvate + IDP -> Pyruvate + ITP in the cytosol. ITP:pyruvate O2-phosphotransferase (EC 2.7.1.40), no gene assigned.
- ITP + D-fructose-6-phosphate -> IDP + D-fructose-1,6-bisphosphate in the cytosol. ITP:D-fructose-6-phosphate 1-phosphotransferase (EC 2.7.1.11), no gene assigned.
- AMP + ITP <-> ADP + IDP in the cytosol. adentylate kinase (ITP) (EC 2.7.4.3), no gene assigned.
- ITP + Sedoheptulose7-phosphate -> IDP + Sedoheptulose 1,7-bisphosphate in the cytosol. ITP:Sedoheptulose 7-phosphate 1-phosphotransferase (EC 2.7.1.11), no gene assigned.
- UTP + D-fructose-6-phosphate -> UDP + D-fructose-1,6-bisphosphate in the cytosol. UTP:D-fructose-6-phosphate 1-phosphotransferase (EC 2.7.1.11), no gene assigned.
- UTP + Sedoheptulose7-phosphate -> UDP + Sedoheptulose 1,7-bisphosphate in the cytosol. UTP:Sedoheptulose 7-phosphate 1-phosphotransferase (EC 2.7.1.11), no gene assigned.
- UTP + N-Acetyl-D-glucosamine1-phosphate <-> PPi + UDP-N-acetyl-D-galactosamine in the cytosol. UDP-N-acetylglucosamine diphosphorylase (EC 2.7.7.23), no gene assigned.
- H2O + UDP-N-acetyl-D-galactosamine -> UMP + N-Acetyl-D-galactosamine 1-phosphate in the cytosol. UDP-N-acetyl-D-galactosamine pyrophosphohydrolase (periplasm) (EC 3.6.1.45), no gene assigned.
- Undecaprenylphosphate + UDP-N-acetylmuramoyl-L-alanyl-D-glutamyl-L-lysyl-D-alanyl-D-alanine <-> UMP + N-acetylmuramoyl-L-alanyl-D-glutamyl-L-lysyl-D-alanyl-D-alanine-diphosphoundecaprenol in the cytosol. UDPMurAc(oyl-L-Ala-D-gamma-Glu-L-Lys-D-Ala-D-Ala):undecaprenyl- (EC 2.7.8.13), no gene assigned.
- UDP-N-acetylglucosamine + N-acetylmuramoyl-L-alanyl-D-glutamyl-L-lysyl-D-alanyl-D-alanine-diphosphoundecaprenol <-> UDP + Undecaprenyl-diphospho-N-acetylmuramoyl-(N-acetylglucosamine)-L-alanyl-D-glutamyl-L-lysyl-D-alanyl-D-alanine in the cytosol. UDP-N-acetylglucosamine-N-acetylmuramyl-(pentapeptide)pyrophosphoryl-undecaprenol N-acetylglucosamine transferase (EC 2.4.1.227), no gene assigned.
- ATP + NH3 + Undecaprenyl-diphospho-N-acetylmuramoyl-(N-acetylglucosamine)-L-alanyl-D-glutamyl-L-lysyl-D-alanyl-D-alanine -> ADP + Phosphate + H+ + Undecaprenyl-diphospho-N-acetylmuramoyl-(N-acetylglucosamine)-L-alanyl-D-glutaminyl-L-lysyl-D-alanyl-D-alanine in the cytosol. Undecaprenyl-diphospho-N-acetylmuramoyl-(N-acetylglucosamine)- (EC 6.3.1.2), no gene assigned.
- Undecaprenyl-diphospho-N-acetylmuramoyl-(N-acetylglucosamine)-L-alanyl-D-glutaminyl-L-lysyl-D-alanyl-D-alanine + 5 Glycyl-tRNA(Gly) -> 5 H+ + Undecaprenyl-diphospho-N-acetylmuramoyl-(N-acetylglucosamine)-L- alanyl-D-glutaminyl-L-lysyl-(glycyl)5-D-alanyl-D-alanine + 5 tRNA(Gly) in the cytosol. L-Alanyl-tRNA:UDP-N-acetylmuramoyl-L-alanyl-D-glutamyl-L-lysyl-D- (EC 2.3.2.10), no gene assigned.
- 4 H+ + Undecaprenyl-diphospho-N-acetylmuramoyl-(N-acetylglucosamine)-L- alanyl-D-isoglutaminyl-L-lysyl-(glycyl)5-D-alanyl-D-alanine + 5 tRNA(Gly) -> Undecaprenyl-diphospho-N-acetylmuramoyl-(N-acetylglucosamine)-L-alanyl-D-isoglutaminyl-L-lysyl-D-alanyl-D-alanine + 5 Glycyl-tRNA(Gly) in the cytosol. L-Alanyl-tRNA:UDP-N-acetylmuramoyl-L-alanyl-D-glutamyl-L-lysyl-D- (EC 2.3.2.10), no gene assigned.
- Undecaprenyl-diphospho-N-acetylmuramoyl-(N-acetylglucosamine)-L-alanyl-D-glutaminyl-meso-2,6-diaminopimeloyl-D-alanyl-D-alanine + 5 Glycyl-tRNA(Gly) -> 5 H+ + Undecaprenyl-diphospho-N-acetylmuramoyl-(N-acetylglucosamine)-L- alanyl-D-glutaminyl-meso-2,6-diaminopimeloyl-(glycyl)5-D-alanyl-D- alanine + 5 tRNA(Gly) in the cytosol. L-Alanyl-tRNA:UDP-N-acetylmuramoyl-L-alanyl-D-glutamyl-L-lysyl-D- (EC 2.3.2.10), no gene assigned.
- H2O + N-Acetyl-D-galactosamine 1-phosphate -> Phosphate + H+ + N-Acetyl-D-chondrosamine in the cytosol. N-acetyl-D-galactosamine 1-phosphatase (periplasm) (EC 3.1.3.10), no gene assigned.
- CTP + Sedoheptulose7-phosphate -> CDP + Sedoheptulose 1,7-bisphosphate in the cytosol. CTP:Sedoheptulose 7-phosphate 1-phosphotransferase (EC 2.7.1.11), no gene assigned.
- CTP + 1,2-didodecanoyl-sn-glycerol 3-phosphate <-> PPi + CDP-1,2-didodecanoylglycerol in the cytosol. CDP-diacylglycerol synthetase (n-C12:0) (EC 2.7.7.41), no gene assigned.
- Glycerol-3-phosphate + CDP-1,2-didodecanoylglycerol <-> CMP + Phosphatidylglycerophosphate didodecanoyl in the cytosol. Phosphatidylglycerol synthase (n-C12:0) (EC 2.7.8.5), no gene assigned.
- L-Serine + CDP-1,2-didodecanoylglycerol -> CMP + H+ + phosphatidylserine didodecanoyl in the cytosol. Phosphatidylserine syntase (n-C12:0) (EC 2.7.8.8), no gene assigned.
- CTP + 1,2-ditetradecanoyl-sn-glycerol 3-phosphate <-> PPi + CDP-1,2-ditetradecanoylglycerol in the cytosol. CDP-diacylglycerol synthetase (n-C14:0) (EC 2.7.7.41), no gene assigned.
- Glycerol-3-phosphate + CDP-1,2-ditetradecanoylglycerol <-> CMP + Phosphatidylglycerophosphate ditetradecanoyl in the cytosol. Phosphatidylglycerol synthase (n-C14:0) (EC 2.7.8.5), no gene assigned.
- L-Serine + CDP-1,2-ditetradecanoylglycerol -> CMP + H+ + phosphatidylserine ditetradecanoyl in the cytosol. Phosphatidylserine syntase (n-C14:0) (EC 2.7.8.8), no gene assigned.
- CTP + 1,2-ditetradec-7-enoyl-sn-glycerol 3-phosphate <-> PPi + CDP-1,2-ditetradec-7-enoylglycerol in the cytosol. CDP-diacylglycerol synthetase (n-C14:1) (EC 2.7.7.41), no gene assigned.
- Glycerol-3-phosphate + CDP-1,2-ditetradec-7-enoylglycerol <-> CMP + Phosphatidylglycerophosphate ditetradec-7-enoyl in the cytosol. Phosphatidylglycerol synthase (n-C14:1) (EC 2.7.8.5), no gene assigned.
- L-Serine + CDP-1,2-ditetradec-7-enoylglycerol -> CMP + H+ + phosphatidylserine ditetradec-7-enoyl in the cytosol. Phosphatidylserine syntase (n-C14:1) (EC 2.7.8.8), no gene assigned.
- CTP + 1,2-dihexadecanoyl-sn-glycerol 3-phosphate <-> PPi + CDP-1,2-dihexadecanoylglycerol in the cytosol. CDP-diacylglycerol synthetase (n-C16:0) (EC 2.7.7.41), no gene assigned.
- Glycerol-3-phosphate + CDP-1,2-dihexadecanoylglycerol -> CMP + Phosphatidylglycerophosphate dihexadecanoyl in the cytosol. Phosphatidylglycerol synthase (n-C16:0) (EC 2.7.8.5), no gene assigned.
- L-Serine + CDP-1,2-dihexadecanoylglycerol -> CMP + H+ + phosphatidylserine dihexadecanoyl in the cytosol. Phosphatidylserine syntase (n-C16:0) (EC 2.7.8.8), no gene assigned.
- CTP + 1,2-dihexadec-9-enoyl-sn-glycerol 3-phosphate <-> PPi + CDP-1,2-dihexadec-9-enoylglycerol in the cytosol. CDP-diacylglycerol synthetase (n-C16:1) (EC 2.7.7.41), no gene assigned.
- Glycerol-3-phosphate + CDP-1,2-dihexadec-9-enoylglycerol <-> CMP + Phosphatidylglycerophosphate dihexadec-9-enoyl in the cytosol. Phosphatidylglycerol synthase (n-C16:1) (EC 2.7.8.5), no gene assigned.
- L-Serine + CDP-1,2-dihexadec-9-enoylglycerol -> CMP + H+ + phosphatidylserine dihexadec-9-enoyl in the cytosol. Phosphatidylserine syntase (n-C16:1) (EC 2.7.8.8), no gene assigned.
- CTP + 1,2-dioctadecanoyl-sn-glycerol 3-phosphate <-> PPi + CDP-1,2-dioctadecanoylglycerol in the cytosol. CDP-diacylglycerol synthetase (n-C18:0) (EC 2.7.7.41), no gene assigned.
- Glycerol-3-phosphate + CDP-1,2-dioctadecanoylglycerol <-> CMP + Phosphatidylglycerophosphate dioctadecanoyl in the cytosol. Phosphatidylglycerol synthase (n-C18:0) (EC 2.7.8.5), no gene assigned.
- L-Serine + CDP-1,2-dioctadecanoylglycerol -> CMP + H+ + phosphatidylserine dioctadecanoyl in the cytosol. Phosphatidylserine syntase (n-C18:0) (EC 2.7.8.8), no gene assigned.
- CTP + 1,2-dioctadec-11-enoyl-sn-glycerol 3-phosphate <-> PPi + CDP-1,2-dioctadec-11-enoylglycerol in the cytosol. CDP-diacylglycerol synthetase (n-C18:1) (EC 2.7.7.41), no gene assigned.
- Glycerol-3-phosphate + CDP-1,2-dioctadec-11-enoylglycerol <-> CMP + Phosphatidylglycerophosphate dioctadec-11-enoyl in the cytosol. Phosphatidylglycerol synthase (n-C18:1) (EC 2.7.8.5), no gene assigned.
- L-Serine + CDP-1,2-dioctadec-11-enoylglycerol -> CMP + H+ + phosphatidylserine dioctadec-11-enoyl in the cytosol. Phosphatidylserine syntase (n-C18:1) (EC 2.7.8.8), no gene assigned.
- CTP + flavodoxin (reduced) <-> H2O + dCTP + flavodoxin (oxidized) in the cytosol. ribonucleoside-triphosphate reductase (CTP) (flavodoxin), no gene assigned.
- NADPH + H+ + flavodoxin (oxidized) <-> NADP + flavodoxin (reduced) in the cytosol. flavodoxin reductase (NADPH) (EC 1.18.1.2), no gene assigned.
- ATP + flavodoxin (reduced) <-> H2O + dATP + flavodoxin (oxidized) in the cytosol. ribonucleoside-triphosphate reductase (ATP) (flavodoxin), no gene assigned.
- H+ + dATP + 3-Phosphoglycerate <-> dADP + 1,3-Bisphospho-D-glycerate in the cytosol. rxn90003 (EC 2.7.2.3), no gene assigned.
- H+ + 3-Phosphoglycerate + dGTP <-> 1,3-Bisphospho-D-glycerate + dGDP in the cytosol. rxn90002 (EC 2.7.2.3), no gene assigned.
- CTP + Mevalonic acid -> CDP + 5-phosphomevalonate in the cytosol. mevalonate kinase (ctp) (EC 2.7.1.36), no gene assigned.
- CTP + L-Cysteine + 4-phosphopantothenate -> Phosphate + H+ + CDP + (R)-4'-Phosphopantothenoyl-L-cysteine in the cytosol. phosphopantothenate-cysteine ligase (EC 6.3.2.5), no gene assigned.
- CTP + 1,2-diisoheptadecanoyl-sn-glycerol 3-phosphate <-> PPi + CDP-1,2-diisoheptadecanoylglycerol in the cytosol. isoheptadecanoyl-phosphatidate cytidylyltransferase (EC 2.7.7.41), no gene assigned.
- L-Serine + CDP-1,2-diisoheptadecanoylglycerol -> CMP + H+ + Diisoheptadecanoylphosphatidylserine in the cytosol. isoheptadecanoyl-CDPdiacylglycerol-serine O-phosphatidyltransferase (EC 2.7.8.8), no gene assigned.
- Glycerol-3-phosphate + CDP-1,2-diisoheptadecanoylglycerol -> CMP + Diisoheptadecanoylphosphatidylglycerophosphate in the cytosol. isoheptadecanoyl-CDPdiacylglycerol:sn-glycerol-3-phosphate 3-phosphatidyltransferase (EC 2.7.8.5), no gene assigned.
- CTP + 1,2-dianteisoheptadecanoyl-sn-glycerol 3-phosphate <-> PPi + CDP-1,2-dianteisoheptadecanoylglycerol in the cytosol. anteisoheptadecanoyl-phosphatidate cytidylyltransferase (EC 2.7.7.41), no gene assigned.
- L-Serine + CDP-1,2-dianteisoheptadecanoylglycerol -> CMP + H+ + Dianteisoheptadecanoylphosphatidylserine in the cytosol. anteisoheptadecanoyl-CDPdiacylglycerol-serine O-phosphatidyltransferase (EC 2.7.8.8), no gene assigned.
- Glycerol-3-phosphate + CDP-1,2-dianteisoheptadecanoylglycerol -> CMP + Dianteisoheptadecanoylphosphatidylglycerophosphate in the cytosol. anteisoheptadecanoyl-CDPdiacylglycerol:sn-glycerol-3-phosphate 3-phosphatidyltransferase (EC 2.7.8.5), no gene assigned.
- CTP + 1,2-diisotetradecanoyl-sn-glycerol 3-phosphate <-> PPi + CDP-1,2-diisotetradecanoylglycerol in the cytosol. isotetradecanoyl-phosphatidate cytidylyltransferase (EC 2.7.7.41), no gene assigned.
- L-Serine + CDP-1,2-diisotetradecanoylglycerol -> CMP + H+ + Diisotetradecanoylphosphatidylserine in the cytosol. isotetradecanoyl-CDPdiacylglycerol-serine O-phosphatidyltransferase (EC 2.7.8.8), no gene assigned.
- Glycerol-3-phosphate + CDP-1,2-diisotetradecanoylglycerol -> CMP + Diisotetradecanoylphosphatidylglycerophosphate in the cytosol. isotetradecanoyl-CDPdiacylglycerol:sn-glycerol-3-phosphate 3-phosphatidyltransferase (EC 2.7.8.5), no gene assigned.
- CTP + 1,2-diisopentadecanoyl-sn-glycerol 3-phosphate <-> PPi + CDP-1,2-diisopentadecanoylglycerol in the cytosol. isopentadecanoyl-phosphatidate cytidylyltransferase (EC 2.7.7.41), no gene assigned.
- L-Serine + CDP-1,2-diisopentadecanoylglycerol -> CMP + H+ + Diisopentadecanoylphosphatidylserine in the cytosol. isopentadecanoyl-CDPdiacylglycerol-serine O-phosphatidyltransferase (EC 2.7.8.8), no gene assigned.
- Glycerol-3-phosphate + CDP-1,2-diisopentadecanoylglycerol -> CMP + Diisopentadecanoylphosphatidylglycerophosphate in the cytosol. isopentadecanoyl-CDPdiacylglycerol:sn-glycerol-3-phosphate 3-phosphatidyltransferase (EC 2.7.8.5), no gene assigned.
- CTP + 1,2-dianteisopentadecanoyl-sn-glycerol 3-phosphate <-> PPi + CDP-1,2-dianteisopentadecanoylglycerol in the cytosol. anteisopentadecanoyl-phosphatidate cytidylyltransferase (EC 2.7.7.41), no gene assigned.
- L-Serine + CDP-1,2-dianteisopentadecanoylglycerol -> CMP + H+ + Dianteisopentadecanoylphosphatidylserine in the cytosol. anteisopentadecanoyl-CDPdiacylglycerol-serine O-phosphatidyltransferase (EC 2.7.8.8), no gene assigned.
- Glycerol-3-phosphate + CDP-1,2-dianteisopentadecanoylglycerol -> CMP + Dianteisopentadecanoylphosphatidylglycerophosphate in the cytosol. anteisopentadecanoyl-CDPdiacylglycerol:sn-glycerol-3-phosphate 3-phosphatidyltransferase (EC 2.7.8.5), no gene assigned.
- CTP + 1,2-diisohexadecanoyl-sn-glycerol 3-phosphate <-> PPi + CDP-1,2-diisohexadecanoylglycerol in the cytosol. isohexadecanoyl-phosphatidate cytidylyltransferase (EC 2.7.7.41), no gene assigned.
- L-Serine + CDP-1,2-diisohexadecanoylglycerol -> CMP + H+ + Diisohexadecanoylphosphatidylserine in the cytosol. isohexadecanoyl-CDPdiacylglycerol-serine O-phosphatidyltransferase (EC 2.7.8.8), no gene assigned.
- Glycerol-3-phosphate + CDP-1,2-diisohexadecanoylglycerol -> CMP + Diisohexadecanoylphosphatidylglycerophosphate in the cytosol. isohexadecanoyl-CDPdiacylglycerol:sn-glycerol-3-phosphate 3-phosphatidyltransferase (EC 2.7.8.5), no gene assigned.
- D-mannose-6-phosphate <-> D-fructose-6-phosphate in the cytosol. D-Mannose-6-phosphate ketol-isomerase (EC 5.3.1.8), no gene assigned.
- NADP + trans-1,2-Dihydrobenzene-1,2-diol -> NADPH + H+ + Catechol in the cytosol. trans-1,2-dihydrobenzene-1,2-diol:NADP+ oxidoreductase (EC 1.3.1.20), no gene assigned.
- H2O + Glycerophosphodiester -> Alcohol + Glycerol-3-phosphate in the cytosol. Glycerophosphodiester glycerophosphohydrolase (EC 3.1.4.46), no gene assigned.
- H2O + Alcohol + R-S-S-R -> 2 RSH + ROOH in the cytosol. thiol-containing-reductant:hydroperoxide oxidoreductase (EC 1.11.1.15), no gene assigned.
- 2 RSH + ROOH <-> H2O + ROH + R-S-S-R in the cytosol. thiol-containing-reductant:hydroperoxide oxidoreductase (EC 1.11.1.15), no gene assigned.
- Glycerol-3-phosphate + 0.1 Palmitoyl-CoA + 0.03 strcoa + 0.03 Myristoyl-CoA + 0.07 fa11coa + 0.17 fa12coa + 0.01 fa1coa + 0.2 fa3coa + 0.34 fa4coa + 0.05 fa6coa <-> CoA + 0.01 1ag3p_BS in the cytosol. G3POA_BS (EC 2.3.1.15), no gene assigned.
- Glycerol-3-phosphate + 0.1 Palmitoyl-CoA + 0.03 strcoa + 0.03 Myristoyl-CoA + 0.07 Iso-C17:0 CoA + 0.17 Anteiso-C17:0 CoA + 0.01 Iso-C14:0 CoA + 0.2 Iso-C15:0 CoA + 0.34 Anteiso-C15:0 CoA + 0.05 Iso-C16:0 CoA <-> CoA + 0.01 1ag3p_BS in the cytosol. glycerol-3-phosphate O-acyltransferase (EC 2.3.1.15), no gene assigned.
- Glycerol-3-phosphate + Dodecanoyl-ACP -> ACP + 1-dodecanoyl-sn-glycerol 3-phosphate in the cytosol. glycerol-3-phosphate acyltransferase (C12:0) (EC 2.3.1.15), no gene assigned.
- Tetradecenoyl-ACP + 1-tetradec-7-enoyl-sn-glycerol 3-phosphate <-> ACP + 1,2-ditetradec-7-enoyl-sn-glycerol 3-phosphate in the cytosol. 1-tetradec-7-enoyl-sn-glycerol 3-phosphate O-acyltransferase (n-C14:1) (EC 2.3.1.51), no gene assigned.
- Octadecenoyl-ACP + 1-octadec-11-enoyl-sn-glycerol 3-phosphate <-> ACP + 1,2-dioctadec-11-enoyl-sn-glycerol 3-phosphate in the cytosol. 1-octadec-7-enoyl-sn-glycerol 3-phosphate O-acyltransferase (n-C18:1) (EC 2.3.1.51), no gene assigned.
- Glycerol-3-phosphate + Tetradecenoyl-ACP <-> ACP + 1-tetradec-7-enoyl-sn-glycerol 3-phosphate in the cytosol. glycerol-3-phosphate acyltransferase (C14:1) (EC 2.3.1.15), no gene assigned.
- Glycerol-3-phosphate + Octadecenoyl-ACP <-> ACP + 1-octadec-11-enoyl-sn-glycerol 3-phosphate in the cytosol. glycerol-3-phosphate acyltransferase (C18:1) (EC 2.3.1.15), no gene assigned.
- H2O + 1-octadec-11-enoyl-sn-glycerol 3-phosphate -> H+ + Glycerol-3-phosphate + octadecenoate in the cytosol. Lysophospholipase L1 (2-acylglycerophosphotidate, n-C18:1) (periplasm) (EC 3.1.1.5), no gene assigned.
- Glycerol-3-phosphate + Myristoyl-ACP -> ACP + 1-tetradecanoyl-sn-glycerol 3-phosphate in the cytosol. glycerol-3-phosphate acyltransferase (C14:0) (EC 2.3.1.15), no gene assigned.